Reactions with no subsystem in Marinobacterium stanieri DSM 7027
Subsystem of EMBL GEMs Marinobacterium stanieri DSM 7027, a genome-scale metabolic model of Marinobacterium stanieri DSM 7027. It holds 20 reactions and 18 genes.

- NAD+ + 1-Propanol ⇌ H+ + NADH + Propanal in the cytosol. Alcohol dehydrogenase (propanol) (EC 1.1.1.202), encoded by WP_076460099.1 or WP_076462172.1.
- O-Acetyl-L-serine + Thiosulfate → Acetate + S-Sulfo-L-cysteine in the cytosol. CYSS2 (EC 2.5.1.47), encoded by WP_076462893.1.
- (S)-3-Hydroxydodecanoyl-CoA ⇌ H2O + Trans Dodec 2 enoyl CoA in the cytosol. 3 hydroxyacyl CoA dehydratase  3 hydroxydodecanoyl CoA, encoded by WP_010322024.1.
- H+ + NADPH + Flavodoxin (oxidized) - obsolete → NADP+ + Flavodoxin (reduced) - obsolete in the cytosol. Flavodoxin reductase (NADPH) (EC 1.19.1.1, 1.19.1.), encoded by WP_076463235.1 and WP_076463976.1.
- Glutaredoxin (oxidized) + 2 Reduced glutathione → Glutaredoxin (reduced) + Oxidized glutathione in the cytosol. Glutaredoxin reductase (EC 1.8.4.2), encoded by WP_010325048.1 or WP_010325116.1 or WP_076465395.1.
- Acetoacetyl-CoA + H+ + NADH ⇌ NAD+ + S 3 Hydroxybutyryl CoA in the cytosol. 3 hydroxyacyl CoA dehydrogenase  acetoacetyl CoA, encoded by WP_076462265.1.
- S 3 Hydroxybutyryl CoA ⇌ Crotonoyl-CoA + H2O in the cytosol. 3 hydroxyacyl CoA dehydratase  3 hydroxybutanoyl CoA, encoded by WP_010322024.1.
- 3-Oxohexanoyl-CoA + CoA → Acetyl-CoA + Butanoyl-CoA in the cytosol. 3-ketoacyl-CoA thiolase (EC 2.3.1.9), encoded by WP_010323947.1 or WP_076462238.1.
- Acetoacetyl-CoA + Acetyl-CoA + H2O → CoA + H+ + Hydroxymethylglutaryl CoA in the cytosol. Hydroxymethylglutaryl CoA synthase (ir) (EC 2.3.3.10), encoded by WP_076460997.1.
- 2 H+ + 2 NADPH + Hydroxymethylglutaryl CoA → CoA + 2 NADP+ + R Mevalonate in the cytosol. Hydroxymethylglutaryl CoA reductase (ir) (EC 1.1.1.34), encoded by WP_076461001.1.
- 3-Oxooctanoyl-CoA + CoA → Acetyl-CoA + Hexanoyl-CoA (n-C6:0CoA) in the cytosol. 3-ketoacyl-CoA thiolase (EC 2.3.1.9), encoded by WP_076462238.1.
- 3-Oxodecanoyl-CoA + CoA → Acetyl-CoA + Octanoyl-CoA (n-C8:0CoA) in the cytosol. 3-ketoacyl-CoA thiolase (EC 2.3.1.9), encoded by WP_076462238.1.
- 3-Oxododecanoyl-CoA + CoA → Acetyl-CoA + Decanoyl-CoA (n-C10:0CoA) in the cytosol. 3-ketoacyl-CoA thiolase (EC 2.3.1.9), encoded by WP_076462238.1.
- 3-Oxotetradecanoyl-CoA + CoA → Acetyl-CoA + Dodecanoyl-CoA (n-C12:0CoA) in the cytosol. 3-ketoacyl-CoA thiolase (EC 2.3.1.9), encoded by WP_076462238.1.
- 3-Oxohexadecanoyl-CoA + CoA → Acetyl-CoA + Tetradecanoyl-CoA (n-C14:0CoA) in the cytosol. 3-ketoacyl-CoA thiolase (EC 2.3.1.9), encoded by WP_076462238.1.
- H2O + 2-Oxopent-4-enoate → 4-Hydroxy-2-oxopentanoate in the cytosol. OP4ENH3 (EC 4.2.1.80), encoded by WP_076462842.1.
- 4-Hydroxy-2-oxopentanoate → Acetaldehyde + Pyruvate in the cytosol. HOPNTAL3 (EC 4.1.3.39), encoded by WP_010324226.1.
- H+ + NADH + Ammonium + Pyruvate → L-Alanine + H2O + NAD+ in the cytosol. L-alanine dehydrogenase (EC 1.4.1.1), encoded by WP_076462975.1.
- 0.000215957 10-Formyltetrahydrofolate + 0.497466 L-Alanine + 0.000215957 S-Adenosyl-L-methionine + 0.286451 L-Arginine + 0.233442 L-Asparagine + 0.233442 L-Aspartate + 52.4155 ATP + 0.00504062 Calcium + 0.00504062 Chloride + 0.000557809 CoA + 9.68419e-05 Co2+ + 0.129292 CTP + 0.000686609 Cu2+ + 0.0886878 L-Cysteine + 0.0253397 DATP + 0.0261638 DCTP + 0.0261638 DGTP + 0.0253397 DTTP + 0.000215957 FAD + 0.00650293 Fe2+ + 0.00756142 Fe3+ + 0.254849 L-Glutamine + 0.254849 L-Glutamate + 0.59329 Glycine + 0.208303 GTP + 47.0666 H2O + 0.0917461 L-Histidine + 0.281354 L-Isoleucine + 0.189029 Potassium + 0.436303 L-Leucine + 0.332324 L-Lysine + 0.148832 L-Methionine + 0.00840103 Magnesium + 0.000215957 5,10-Methylenetetrahydrofolate + 0.000669178 Mn2+ + 9.68419e-05 Menaquinol 8 + 0.00177318 NAD+ + 0.000432883 NADP+ + 0.179414 L-Phenylalanine + 0.214074 L-Proline + 0.000215957 Pyridoxal 5'-phosphate + 0.000215957 Riboflavin + 0.208977 L-Serine + 0.004201 Sulfate + 0.000215957 5,6,7,8-Tetrahydrofolate + 0.000215957 Thiamine diphosphate + 0.245675 L-Threonine + 0.0550478 L-Tryptophan + 0.133541 L-Tyrosine + 0.0968419 Undecaprenyl-diphospho-N-acetylmuramoyl-(N-acetylglucosamine)-L-ala-D-glu-meso-2,6-diaminopimeloyl-D-ala-D-ala + 0.139553 UTP + 0.409798 L-Valine + 0.000330231 Zinc → 52.2462 ADP + 52.2462 H+ + 52.242 Phosphate + 0.749462 Diphosphate in the cytosol. Biomass reaction, no gene assigned.
- L-Glutamate + N-Succinyl-2-L-amino-6-oxoheptanedioate → 2-Oxoglutarate + N-Succinyl-LL-2,6-diaminoheptanedioate in the cytosol. Succinyldiaminopimelate transaminase (EC 2.6.1.17), encoded by WP_076460978.1.